Gut microbiome atlas model msp_1818: Polyketide sugar unit biosynthesis
Organism: unclassified Saccharopolyspora (metagenomic species pangenome msp_1818)
3 reactions.
The model file names no subsystems; reactions are grouped by the subsystem or pathway that their identifiers have in BiGG, VMH, KEGG or MetaCyc, so a group may be only a fragment of its pathway.

- 2-Oxoglutarate + dTDP-4-amino-4,6-dideoxy-D-glucose => L-Glutamate + dTDP-4-oxo-6-deoxy-D-glucose in the cytosol. dTDP-4-amino-4,6-dideoxy-D-glucose:2-oxoglutarate aminotransferase (EC 2.6.1.33), no gene assigned.
- dTDP-4-oxo-6-deoxy-D-glucose => H2O + dTDP-3,4-dioxo-2,6-dideoxy-D-glucose in the cytosol. rxn03807 (EC 4.2.1.-, 4.2.1.159), no gene assigned.
- dTDP-4-oxo-6-deoxy-D-glucose => H2O + H+ + dTDP 1-ester with (6R)-5,6-dihydro-4-hydroxy-6-methyl-5-oxo-2H-pyran in the cytosol. rxn04290 (EC 4.2.1.-), no gene assigned.